# Taurine and hypotaurine metabolism - Haliotis rubra (blacklip abalone)
KEGG pathway hrj00430
Organism: Haliotis rubra (blacklip abalone) (Eukaryotes > Animals > other Protostomes > Mollusks)
Genes are placed on KEGG's reference pathway by orthology. The organism may not use every step.
Class: Metabolism > Metabolism of other amino acids

Reactions
L-Cysteine => 3-Sulfino-L-alanine. L-Cysteine + Oxygen <=> 3-Sulfino-L-alanine (R00893, EC 1.13.11.20). Catalysed by cysteine dioxygenase: 124283877.
L-Cysteate => Taurine. L-Cysteate <=> Taurine + CO2 (R01682, EC 4.1.1.15, 4.1.1.29). Catalysed by glutamate decarboxylase: 124288569; sulfinoalanine decarboxylase / aspartate 1-decarboxylase: 124269553, 124269555, 124283343.
Taurine => 5-L-Glutamyl-taurine. (5-L-Glutamyl)-peptide + Taurine <=> Peptide + 5-L-Glutamyl-taurine (R01687, EC 2.3.2.2). Catalysed by gamma-glutamyltranspeptidase / glutathione hydrolase: 124291749; gamma-glutamyltranspeptidase / glutathione hydrolase / leukotriene-C4 hydrolase: 124291404, 124291909, 124270116, 124259464, 124283858.
Taurine => Taurocholate. Choloyl-CoA + Taurine <=> CoA + Taurocholate (R03720, EC 2.3.1.65). Catalysed by bile acid-CoA:amino acid N-acyltransferase: 124276134, 124277115, 124277116, 124268350, 124270995, 124270996, 124270998.
3-Sulfino-L-alanine => Hypotaurine. 3-Sulfino-L-alanine <=> Hypotaurine + CO2 (R02466, EC 4.1.1.15, 4.1.1.29). Catalysed by glutamate decarboxylase: 124288569; sulfinoalanine decarboxylase / aspartate 1-decarboxylase: 124269553, 124269555, 124283343.
Hypotaurine => Taurine. Hypotaurine + NADPH + H+ + Oxygen <=> Taurine + NADP+ + H2O (R12959, EC 1.8.1.-). Catalysed by dimethylaniline monooxygenase (N-oxide forming) / hypotaurine monooxygenase: 124287062, 124287144, 124287199, 124287293, 124287294, 124277305, 124291503, 124282343, 124282344, 124271063, 124271065, 124271066, 124271067, 124271068, 124259991, 124285181, 124285196.
Cysteamine => Hypotaurine. Cysteamine + Oxygen <=> Hypotaurine (R02467, EC 1.13.11.19). Catalysed by cysteamine dioxygenase: 124267542, 124284827.
